Receptor: RECK
Organism: Ovis aries

Ligands in cell-cell communication lists:
MMP9: listed by ConnectomeDB2025; inferred from the human pair; PMID 29874120
WNT7A: listed by ConnectomeDB2025; inferred from the human pair; PMID 30304675
WNT7B: listed by ConnectomeDB2025; inferred from the human pair; PMID 30304675